One subsystem of EMBL GEMs Streptomyces niveus SCSIO 3406, a genome-scale metabolic model of Streptomyces niveus SCSIO 3406: 3 reactions and 7 genes.
The model file names no subsystems; reactions are grouped by the subsystem or pathway that their identifiers have in BiGG, VMH, KEGG or MetaCyc, so a group may be only a fragment of its pathway.

1. Glycolate oxidase, EC 1.1.3.15
   Glycolate + O2 -> Glyoxylate + Hydrogen peroxide  (cytosol)
   Genes: WP_078074090.1 or WP_078076650.1 or WP_078079749.1

2. Glyoxylate oxidase
   Glyoxylate + H2O + Nicotinamide adenine dinucleotide -> 2 H+ + Nicotinamide adenine dinucleotide - reduced + Oxalate  (cytosol)
   Genes: WP_078075391.1 or WP_078075796.1 or WP_078078971.1

3. Glycine oxidase, EC 1.4.3.19, 1.4.3.3
   Glycine + H2O + O2 -> Glyoxylate + Hydrogen peroxide + Ammonium  (cytosol)
   Genes: WP_078074083.1

Genes: WP_078075391.1, WP_078075796.1, WP_078078971.1, WP_078074090.1, WP_078076650.1, WP_078079749.1, WP_078074083.1

Subsystem: Glyoxylate and dicarboxylate metabolism